MapMan bin: Protein homeostasis > proteolysis > protease inhibitor activities
Species: Zea mays
Database: MapMan bin assignment (PLAZA 5.0)
Identifier: 19.4.6
Parent bin: Protein homeostasis > proteolysis
Child terms with annotated genes: Protein homeostasis > proteolysis > protease inhibitor activities > Serpin protease inhibitor (6); Protein homeostasis > proteolysis > protease inhibitor activities > Kunitz protease inhibitor (1); Protein homeostasis > proteolysis > protease inhibitor activities > Bowman-Birk protease inhibitor (13); Protein homeostasis > proteolysis > protease inhibitor activities > PR6 protease inhibitor (13); Protein homeostasis > proteolysis > protease inhibitor activities > Cystatin protease inhibitor (11)

Protein homeostasis > proteolysis > protease inhibitor activities > Serpin protease inhibitor (6):
- LOC100193387 (protein Z)
- LOC100273136 (uncharacterized LOC100273136)
- LOC100280631 (uncharacterized LOC100280631)
- LOC103643220 (serpin-ZXA-like)
- Zm00001eb128120
- Zm00001eb324780

Protein homeostasis > proteolysis > protease inhibitor activities > Kunitz protease inhibitor (1):
- LOC103646190 (alpha-amylase/subtilisin inhibitor)

Protein homeostasis > proteolysis > protease inhibitor activities > Bowman-Birk protease inhibitor (13):
- LOC100281908 (Bowman-Birk type trypsin inhibitor)
- Zm00001eb442370
- LOC100280479 (Bowman-Birk type trypsin inhibitor)
- LOC107603303 (uncharacterized LOC107603303)
- Zm00001eb211530
- LOC118476851 (Bowman-Birk type trypsin inhibitor)
- LOC100284348 (Bowman-Birk type bran trypsin inhibitor)
- Zm00001eb419160
- LOC100037814 (uncharacterized LOC100037814)
- LOC103646319 (Bowman-Birk type bran trypsin inhibitor-like)
- LOC103644262 (Bowman-Birk type trypsin inhibitor)
- LOC100274196 (uncharacterized LOC100274196)
- LOC103655019 (Bowman-Birk type trypsin inhibitor)

Protein homeostasis > proteolysis > protease inhibitor activities > PR6 protease inhibitor (13):
ICI1_3, ICIW, LOC100278126, LOC100286271, LOC100286333, LOC542408, Zm00001eb138720, Zm00001eb230590, Zm00001eb230600, Zm00001eb230630, Zm00001eb230660, Zm00001eb230680, Zm00001eb347440

Protein homeostasis > proteolysis > protease inhibitor activities > Cystatin protease inhibitor (11):
- Zm00001eb364860
- LOC732754 (cystatin 7)
- LOC732755 (cystatin 8)
- Zm00001eb168970
- LOC100101525 (cystatin 2)
- LOC732753 (cystatin 4)
- LOC732752 (cystatin 3)
- LOC542213 (cystatin 1)
- LOC100273245 (multicystatin)
- LOC103652885 (cysteine proteinase inhibitor 8)
- LOC100285320 (multicystatin)
